Organism: Davidia involucrata
Source: MapMan bin assignment (PLAZA 5.0)

Genes assigned to this bin (2):
- Dinv16714
- Dinv33816

MapMan bin: Carbohydrate metabolism > starch metabolism > degradation > hydrolysis and phosphorolysis > plastidial alpha-glucan phosphorylase
Identifier: 3.2.3.3.4
Parent bin: Carbohydrate metabolism > starch metabolism > degradation > hydrolysis and phosphorolysis
